Molybdopterin biosynthesis in Trabulsiella odontotermitis TBY01

Genome GCF_030053895.1 (Gammaproteobacteria); 12 of 12 orthologous groups present.

- ModA, ABC-type molybdate transport system, periplasmic component (COG0725): QMG90_RS11970 (WP_283279840.1, 243 aa), QMG90_RS14620 (WP_283280356.1, 257 aa)
- ModB, ABC-type molybdate transport system, permease component (COG4149): QMG90_RS14615 (WP_283280355.1, 229 aa)
- ModC, ABC-type molybdate transport system, ATPase component (COG4148): QMG90_RS14610 (WP_283280354.1, 352 aa)
- MoaA, GTP 3',8-cyclase MoaA (COG2896; EC 4.1.99.22): QMG90_RS14505 (WP_283280334.1, 329 aa)
  GTP + AH2 + S-adenosyl-L-methionine = (8S)-3',8-cyclo-7,8-dihydroguanosine 5'-triphosphate + 5'-deoxyadenosine + L-methionine + A + H(+)
- MoaC, Molybdenum cofactor biosynthesis enzyme MoaC (COG0315; EC 4.6.1.17): QMG90_RS14495 (WP_038159822.1, 161 aa)
  (8S)-3',8-cyclo-7,8-dihydroguanosine 5'-triphosphate = cyclic pyranopterin phosphate + diphosphate
- MoaE, Molybdopterin synthase catalytic subunit MoaE (COG0314; EC 2.8.1.12): QMG90_RS14485 (WP_283280332.1, 150 aa)
  2 [molybdopterin-synthase sulfur-carrier protein]-C-terminal-Gly-aminoethanethioate + cyclic pyranopterin phosphate + H2O = molybdopterin + 2 [molybdopterin-synthase sulfur-carrier protein]-C-terminal Gly-Gly + 2 H(+)
- MoaD, Molybdopterin synthase sulfur carrier subunit MoaD (COG1977; EC 2.8.1.12): QMG90_RS14490 (WP_283280333.1, 81 aa)
  2 [molybdopterin-synthase sulfur-carrier protein]-C-terminal-Gly-aminoethanethioate + cyclic pyranopterin phosphate + H2O = molybdopterin + 2 [molybdopterin-synthase sulfur-carrier protein]-C-terminal Gly-Gly + 2 H(+)
- MobA, Molybdopterin-guanine dinucleotide biosynthesis protein A (COG0746; EC 2.7.7.77): QMG90_RS21840 (WP_283284023.1, 192 aa)
  Mo-molybdopterin + GTP + H(+) = Mo-molybdopterin guanine dinucleotide + diphosphate
- MobB, Molybdopterin-guanine dinucleotide biosynthesis adapter protein (COG1763): QMG90_RS21845 (WP_283281934.1, 169 aa)
- ThiF, Molybdopterin biosynthesis adenylyltransferase (COG0476; EC 2.7.7.80): QMG90_RS14270 (WP_283280294.1, 249 aa), QMG90_RS20735 (WP_283281582.1, 251 aa)
  [molybdopterin-synthase sulfur-carrier protein]-C-terminal Gly-Gly + ATP + H(+) = [molybdopterin-synthase sulfur-carrier protein]-C-terminal Gly-Gly-AMP + diphosphate
- MoeA, Molybdopterin Mo-transferase (COG0303; EC 2.10.1.1): QMG90_RS14265 (WP_283280293.1, 411 aa)
  adenylyl-molybdopterin + molybdate = Mo-molybdopterin + AMP + H(+)
- MoaB, Molybdopterin adenylyltransferase MoaB/MogA (COG0521; EC 2.7.7.75): QMG90_RS14500 (WP_283283971.1, 170 aa), QMG90_RS18170 (WP_283281042.1, 195 aa)
  molybdopterin + ATP + H(+) = adenylyl-molybdopterin + diphosphate
